Organism: Methanohalophilus portucalensis FDF-1. Proteins placed by automatic annotation (unreviewed entries).

Member: pyridoxal 5'-phosphate synthase (glutamine hydrolyzing) (EC 4.3.3.6). Genes: pdxS (SAMN06264941_0118, A0A1L9C7F4)
  aldehydo-D-ribose 5-phosphate + D-glyceraldehyde 3-phosphate + L-glutamine = pyridoxal 5'-phosphate + L-glutamate + phosphate + 3 H2O + H(+) [RHEA:31507]
Member: pyridoxal 5'-phosphate synthase (glutamine hydrolyzing) (EC 4.3.3.6); glutaminase (EC 3.5.1.2). Genes: pdxT (SAMN06264941_0117, A0A1X7MVT8)
  aldehydo-D-ribose 5-phosphate + D-glyceraldehyde 3-phosphate + L-glutamine = pyridoxal 5'-phosphate + L-glutamate + phosphate + 3 H2O + H(+) [RHEA:31507]
  L-glutamine + H2O = L-glutamate + NH4(+) [RHEA:15889]

Pathway: pyridoxal 5'-phosphate biosynthesis (cofactor biosynthesis) in Methanohalophilus portucalensis FDF-1.
